Pathway: Hormone signaling - Chelonoidis abingdonii (Abingdon island giant tortoise)
KEGG pathway cabi04081
Organism: Chelonoidis abingdonii (Abingdon island giant tortoise) (Eukaryotes > Animals > Reptiles > Testudines)
Genes are placed on KEGG's reference pathway by orthology. The organism may not use every step.
Class: Environmental Information Processing > Signaling molecules and interaction

[Interactions and regulation (reference wiring, genes placed by orthology)]
- TRH activates TRHR/116815701 [TRHR]/116817379 [TRHR].
- TRHR/116815701 [TRHR]/116817379 [TRHR] activates GNA11 group (GNA11, GNA14, GNA15, GNB1, GNB2, GNB3, GNB5, GNG2, GNG3, GNG4, GNG5, GNG7, GNG8, GNG10, GNG12, GNG13, GNGT2, 116830805 [GNAQ], 116827637 [GNG11], 116817748 [GNG12]).
- GNA11 group activates PLCB1 group (PLCB1, PLCB4, PLCB2, PLCB3).
- Urodilatin activates NPR3 and NPR1.
- NPR1 activates 3',5'-Cyclic GMP.
- 3',5'-Cyclic GMP activates PRKG1.
- NPR3 activates GNAI2 group (GNAI2, GNAI3, GNAI1, GNAO1, GNB1, GNB2, GNB3, GNB5, GNG2, GNG3, GNG4, GNG5, GNG7, GNG8, GNG10, GNG12, GNG13, GNGT2, 116827637 [GNG11], 116817748 [GNG12]).
- GNAI2 group inhibits ADCY1 group (ADCY1, ADCY2, ADCY3, ADCY4, ADCY5, ADCY6, ADCY7, ADCY8, ADCY9).
- ADCY1 group activates 3',5'-Cyclic AMP.
- 3',5'-Cyclic AMP activates PRKACB/116817901 [PKA]/116825420 [PKA].
- SST activates SSTR1 group (SSTR1, SSTR2, SSTR3, SSTR4, SSTR5).
- SSTR1 group activates GNAI2 group.
- GNRH1/116838072 [GNRH] activates 116816663 [GNRHR]/116831855 [GNRHR]/116833066 [GNRHR].
- 116816663 [GNRHR]/116831855 [GNRHR]/116833066 [GNRHR] activates GNA11 group and GNAS group (GNAS, GNB1, GNB2, GNB3, GNB5, GNG2, GNG3, GNG4, GNG5, GNG7, GNG8, GNG10, GNG12, GNG13, GNGT2, 116816696 [GNAS], 116827637 [GNG11], 116817748 [GNG12]).
- GNAS group activates ADCY1 group.
- CRH/UCN3/116816769 [CRH] activates CRHR1/CRHR2.
- CRHR1/CRHR2 activates GNA11 group, GNAI2 group and GNAS group.
- GHRHR activates GNAS group.
- NPPC/116814949 [NPPC]/116821958 [NPPC] activates NPR2/116828369 [NPR2] and NPR3.
- NPR2/116828369 [NPR2] activates 3',5'-Cyclic GMP.
- L-Noradrenaline/L-Adrenaline activates ADRA1A/ADRA1B/ADRA1D, ADRA2A group (ADRA2A, ADRA2B, ADRA2C, 116833289 [ADRA2A]) and ADRB1/ADRB2/ADRB3.
- ADRB1/ADRB2/ADRB3 activates GNAS group and GNAI2 group.
- ADRA2A group activates GNAI2 group.
- ADRA1A/ADRA1B/ADRA1D activates GNA11 group.
- HCRT activates HCRTR2.
- HCRTR2 activates GNA11 group and GNAS group.
- PRLH/116819478 [PRH]/116819611 [PRH] activates PRLHR group (PRLHR, 116826497 [PRLHR], 116833467 [PRLHR], 116835255 [PRLHR]).
- PRLHR group activates GNA11 group and GNAI2 group.
- AGT activates AGTR1 and AGTR2.
- AGTR2 activates GNAI2 group.
- GNAI2 group activates NOS1.
- AGTR1 activates GNA11 group.
- HAMP/116822572 [HAMP]/116833674 [HAMP] inhibits SLC40A1/116831332 [SLC40A1].
- Dopamine activates DRD1/DRD5/116836884 [DRD5], DRD2/DRD3/DRD4 and the complex of DRD1 + DRD2.
- DRD2/DRD3/DRD4 activates GNAI2 group.
- DRD1/DRD5/116836884 [DRD5] activates GNAS group.
- DRD1 activates GNA11 group.
- DRD1 binds DRD2.
- PMCH activates MCHR1 group (MCHR1, MCHR2, 116814809 [MCHR1], 116821383 [MCHR1], 116832261 [MCHR1]).
- MCHR1 group activates GNA11 group and GNAI2 group.
- 116838074 [OXT] activates OXTR.
- OXTR activates GNA11 group.
- AVP activates AVPR1A/AVPR1B and AVPR2/116832822 [AVPR2].
- AVPR2/116832822 [AVPR2] activates GNA11 group.
- AVPR1A/AVPR1B activates GNAS group.
- IGF1/IGF2 activates IGF1R.
- IGF1R activates IRS1/IRS2/IRS4.
- IRS1/IRS2/IRS4 activates PIK3CB group (PIK3CB, PIK3CD, PIK3CA, PIK3R2, PIK3R3, PIK3R1).
- INS activates INSR.
- INSR activates IRS1/IRS2/IRS4.
- GCG/116828441 [GCG] activates GCGR/116825560 [GCGR].
- GCGR/116825560 [GCGR] activates GNAS group and GNA11 group.
- PENK/PDYN/PNOC activates OPRD1 group (OPRD1, OPRK1, OPRM1, OPRL1).
- OPRD1 group activates GNA11 group and GNAI2 group.
- TSHB/CGA activates TSHR.
- TSHR activates GNAS group and GNA11 group.
- 116817881 [GH] activates GHR.
- GHR activates JAK2.
- JAK2 activates 116820372 [STAT5B].
- beta-Endorphin activates OPRD1 group.
- IAPP activates CALCR/RAMP2/RAMP3.
- CALCR/RAMP2/RAMP3 activates GNAS group.
- EPO activates EPOR.
- EPOR activates JAK2.
- GHRL activates GHSR/116834710 [GHSR].
- GHSR/116834710 [GHSR] activates GNAS group and GNA11 group.
- FSHB/CGA activates FSHR.
- FSHR activates GNAS group.
- 3',5'-Cyclic AMP activates RAPGEF3/RAPGEF4.
- alpha-Melanotropin/beta-Melanotropin/gamma-Melanotropin activates MC2R group (MC2R, MC3R, MC4R, MC5R).
- MC2R group activates GNAS group, GNAI2 group and GNA11 group.
- Corticotropin activates MC2R group.
- GAST activates CCKBR.
- CCKBR activates GNA11 group and GNA12 group (GNA12, GNA13, GNB1, GNB2, GNB3, GNB5, GNG2, GNG3, GNG4, GNG5, GNG7, GNG8, GNG10, GNG12, GNG13, GNGT2, 116827637 [GNG11], 116817748 [GNG12]).
- GNA12 group activates RHOA/116818892 [RHOA].
- GUCA2B/GUCA2A activates GUCY2C/116838132 [GUCY2C].
- GUCY2C/116838132 [GUCY2C] activates 3',5'-Cyclic GMP.
- CCK activates CCKAR/CCKBR.
- CCKAR/CCKBR activates GNA11 group and GNA12 group.
- GIPR activates GNAS group.
- PRL/116821697 [PRL] activates PRLR.
- PRLR activates JAK2.
- JAK2 activates STAT3/116820372 [STAT5B].
- Triiodothyronine activates THRA/THRB.
- VIP activates VIPR1 group (VIPR1, VIPR2, 116817884 [VIPR1], 116834665 [VIPR1]).
- VIPR1 group activates GNAS group, GNAI2 group and GNA11 group.
- Glucagon-like peptide 1 activates GLP1R.
- GLP1R activates GNAS group and GNA11 group.
- CALCB activates CALCR.
- CALCR activates GNAS group, GNAI2 group and GNA11 group.
- Triiodothyronine activates ITGAV/ITGB3.
- ITGAV/ITGB3 activates PLCB1 group and SRC.
- Thyroxine activates ITGAV/ITGB3.
- Calcitonin gene-related peptide 1/Calcitonin gene-related peptide 2 activates CALCR.
- MLN activates MLNR.
- AMH activates AMHR2.
- AMHR2 activates SMAD1/SMAD5/SMAD9.
- AMHR2 binds ACVR1 group (ACVR1, BMPR1A, BMPR1B, 116830587 [BMPR1B], 116830588 [BMPR1B]).
- SMAD1/SMAD5/SMAD9 activates SMAD4/116832740 [SMAD4].
- Estradiol-17beta activates ESR1/ESR2 and GPER1/116834751 [GPER1].
- GPER1/116834751 [GPER1] activates GNAS group.
- ESR1/ESR2 activates SRC.
- SRC activates PIK3CB group.
- PTH activates PTH1R/116831377 [PTH1R].
- PTH1R/116831377 [PTH1R] activates GNA11 group and GNAS group.
- PTHLH activates PTH1R/116831377 [PTH1R].
- ADIPOQ activates ADIPOR2/ADIPOR1/116817286 [ADIPOR].
- ADIPOR2/ADIPOR1/116817286 [ADIPOR] activates APPL1.
- APPL1 activates STK11.
- LEP activates LEPR.
- LEPR activates JAK2.
- THPO activates MPL.
- MPL activates JAK2.

[Genes]
- PIK3CB (116819437): phosphatidylinositol 4,5-bisphosphate 3-kinase catalytic subunit beta isoform [K00922; EC 2.7.1.153]
- PIK3CD (116821938): phosphatidylinositol 4,5-bisphosphate 3-kinase catalytic subunit delta isoform isoform X1 [K00922; EC 2.7.1.153]
- PIK3CA (116826683): phosphatidylinositol 4,5-bisphosphate 3-kinase catalytic subunit alpha isoform [K00922; EC 2.7.1.153]
- DIO1 (116817135): type I iodothyronine deiodinase [K01562; EC 1.21.99.4]
- PIK3R2 (116826231): phosphatidylinositol 3-kinase regulatory subunit beta [K02649]
- PIK3R3 (116839230): phosphatidylinositol 3-kinase regulatory subunit gamma isoform X1 [K02649]
- PIK3R1 (116839322): phosphatidylinositol 3-kinase regulatory subunit alpha isoform X1 [K02649]
- ADRA1A (116833741): alpha-1A adrenergic receptor [K04135]
- ADRA1B (116833113): alpha-1B adrenergic receptor [K04136]
- ADRA1D (116816737): adrenergic receptor alpha-1D [K04137]
- ADRA2A (116832672): alpha-2A adrenergic receptor [K04138]
- 116833289: adrenergic receptor alpha-2A [K04138]
- ADRA2B (116820743): alpha-2B adrenergic receptor [K04139]
- ADRA2C (116829689): alpha-2C adrenergic receptor [K04140]
- ADRB1 (116821746): beta-1 adrenergic receptor [K04141]
- ADRB2 (116830490): beta-2 adrenergic receptor [K04142]
- ADRB3 (116828574): adrenergic receptor beta-3 [K04143]
- DRD1 (116837250): D(1A) dopamine receptor [K04144]
- DRD2 (116820850): D(2) dopamine receptor [K04145]
- DRD3 (116822763): D(3) dopamine receptor [K04146]
- DRD4 (116838806): D(4) dopamine receptor [K04147]
- AGTR1 (116839939): type-1 angiotensin II receptor [K04166]
- AGTR2 (116822532): type-2 angiotensin II receptor [K04167]
- CCKAR (116840177): cholecystokinin receptor type A [K04194]
- CCKBR (116828863): gastrin/cholecystokinin type B receptor [K04195]
- MC2R (116831762): adrenocorticotropic hormone receptor [K04200]
- MC3R (116826056): melanocortin receptor 3 [K04201]
- MC4R (116820038): melanocortin receptor 4 [K04202]
- MC5R (116831761): melanocortin receptor 5 [K04203]
- OPRD1 (116837934): delta-type opioid receptor [K04213]
- OPRK1 (116821466): kappa-type opioid receptor [K04214]
- OPRM1 (116819253): mu-type opioid receptor isoform X1 [K04215]
- OPRL1 (116816854): nociceptin receptor [K04216]
- SSTR1 (116830463): somatostatin receptor type 1 [K04217]
- SSTR2 (116834859): somatostatin receptor type 2 [K04218]
- SSTR3 (116824115): somatostatin receptor type 3 [K04219]
- SSTR4 (116834032): somatostatin receptor type 4 [K04220]
- SSTR5 (116814832): somatostatin receptor type 5 [K04221]
- AVPR1A (116824917): arginine vasopressin receptor 1A [K04226]
- AVPR1B (116832045): vasopressin V1b receptor [K04227]
- 116832822: arginine vasopressin receptor 2 [K04228]
- AVPR2 (116833502): vasopressin V2 receptor [K04228]
- OXTR (116827029): oxytocin receptor [K04229]
- HCRTR2 (116819417): orexin receptor type 2 [K04239]
- GPER1 (116832918): G-protein coupled estrogen receptor 1 [K04246]
- 116834751: G-protein coupled estrogen receptor 1 [K04246]
- FSHR (116826505): follicle stimulating hormone receptor [K04247]
- TSHR (116835104): thyrotropin receptor [K04249]
- 116816663: gonadotropin-releasing hormone receptor [K04280]
- 116831855: gonadotropin-releasing hormone receptor [K04280]
- 116833066: gonadotropin-releasing hormone receptor [K04280]
- TRHR (116814680): thyrotropin-releasing hormone receptor isoform X1 [K04282]
- 116815701: thyrotropin-releasing hormone receptor [K04282]
- 116817379: thyrotropin-releasing hormone receptor [K04282]
- GHSR (116826729): growth hormone secretagogue receptor type 1 [K04284]
- 116834710: growth hormone secretagogue receptor [K04284]
- PRLHR (116825064): prolactin-releasing peptide receptor [K04314]
- 116826497: prolactin releasing hormone receptor [K04314]
- 116833467: prolactin releasing hormone receptor [K04314]
- 116835255: prolactin releasing hormone receptor [K04314]
- 116814809: melanin-concentrating hormone receptor 1 [K04320]
- 116821383: melanin-concentrating hormone receptor 1 [K04320]
- 116832261: melanin-concentrating hormone receptor 1 [K04320]
- MCHR1 (116837588): melanin-concentrating hormone receptor 1 [K04320]
- 116817901: cAMP-dependent protein kinase catalytic subunit alpha-like [K04345; EC 2.7.11.11]
- 116825420: LOW QUALITY PROTEIN: cAMP-dependent protein kinase catalytic subunit alpha-like [K04345; EC 2.7.11.11]
- PRKACB (116835748): cAMP-dependent protein kinase catalytic subunit beta isoform X1 [K04345; EC 2.7.11.11]
- GNA12 (116816726): guanine nucleotide-binding protein subunit alpha-12 [K04346]
- 116817748: guanine nucleotide-binding protein G(I)/G(S)/G(O) subunit gamma-12-like [K04347]
- GNG12 (116819872): guanine nucleotide-binding protein G(I)/G(S)/G(O) subunit gamma-12 [K04347]
- RAPGEF4 (116827216): rap guanine nucleotide exchange factor 4 isoform X1 [K04351]
- JAK2 (116823393): tyrosine-protein kinase JAK2 [K04447; EC 2.7.10.2]
- SMAD4 (116823287): mothers against decapentaplegic homolog 4 isoform X1 [K04501]
- 116832740: mothers against decapentaplegic homolog 4 [K04501]
- RHOA (116816496): transforming protein RhoA [K04513]
- 116818892: transforming protein RhoA-like [K04513]
- INS (116819349): insulin [K04526]
- INSR (116826238): insulin receptor isoform X1 [K04527; EC 2.7.10.1]
- GNAO1 (116827902): guanine nucleotide-binding protein G(o) subunit alpha isoform X1 [K04534]
- GNB1 (116824638): guanine nucleotide-binding protein G(I)/G(S)/G(T) subunit beta-1 [K04536]
- GNB2 (116814969): guanine nucleotide-binding protein G(I)/G(S)/G(T) subunit beta-2 [K04537]
- GNB5 (116823781): guanine nucleotide-binding protein subunit beta-5 [K04539]
- GNG3 (116836022): guanine nucleotide-binding protein G(I)/G(S)/G(O) subunit gamma-3 [K04540]
- GNG4 (116835081): guanine nucleotide-binding protein G(I)/G(S)/G(O) subunit gamma-4 [K04541]
- GNG5 (116835767): guanine nucleotide-binding protein G(I)/G(S)/G(O) subunit gamma-5 [K04542]
- GNG7 (116832369): guanine nucleotide-binding protein G(I)/G(S)/G(O) subunit gamma-7 [K04543]
- GNG8 (116835261): guanine nucleotide-binding protein G(I)/G(S)/G(O) subunit gamma-8 [K04544]
- GNG10 (116823543): guanine nucleotide-binding protein G(I)/G(S)/G(O) subunit gamma-10 [K04545]
- 116827637: guanine nucleotide-binding protein G(I)/G(S)/G(O) subunit gamma-11 [K04546]
- GNG13 (116814797): guanine nucleotide-binding protein G(I)/G(S)/G(O) subunit gamma-13 [K04547]
- GNGT2 (116831459): guanine nucleotide-binding protein G(I)/G(S)/G(O) subunit gamma-T2 [K04549]
- CALCR (116827648): calcitonin receptor isoform X1 [K04576]
- CRHR1 (116839504): corticotropin-releasing factor receptor 1 [K04578]
- CRHR2 (116815907): corticotropin-releasing factor receptor 2 isoform X1 [K04579]
- GIPR (116835253): gastric inhibitory polypeptide receptor [K04580]
- GLP1R (116830630): glucagon-like peptide 1 receptor [K04581]
- 116825560: glucagon receptor [K04583]
- GCGR (116835890): glucagon receptor [K04583]
- GHRHR (116815906): growth hormone-releasing hormone receptor isoform X1 [K04584]
- PTH1R (116826255): parathyroid hormone receptor 1 [K04585]
- 116831377: parathyroid hormone receptor 1 [K04585]
- 116817884: vasoactive intestinal peptide receptor 1 [K04589]
- VIPR1 (116824543): vasoactive intestinal polypeptide receptor 1 isoform X1 [K04589]
- 116834665: vasoactive intestinal peptide receptor 1 [K04589]
- VIPR2 (116839996): vasoactive intestinal polypeptide receptor 2 [K04590]
- GNAI2 (116836010): guanine nucleotide-binding protein G(i) subunit alpha-2 [K04630]
- GNAI3 (116836173): guanine nucleotide-binding protein G(i) subunit alpha [K04630]
- GNAI1 (116837565): guanine nucleotide-binding protein G(i) subunit alpha [K04630]
- 116816696: guanine nucleotide-binding protein G(s) subunit alpha [K04632]
- GNAS (116826053): guanine nucleotide-binding protein G(s) subunit alpha [K04632]
- 116830805: guanine nucleotide-binding protein G(q) subunit alpha [K04634]
- GNA11 (116824631): guanine nucleotide-binding protein subunit alpha-11 [K04635]
- GNA14 (116830809): guanine nucleotide-binding protein subunit alpha-14 [K04636]
- GNA15 (116824466): guanine nucleotide-binding protein subunit alpha-15 isoform X1 [K04637]
- GNA13 (116822478): guanine nucleotide-binding protein subunit alpha-13 [K04639]
- AMH (116824477): muellerian-inhibiting factor [K04665]
- AMHR2 (116828478): anti-Muellerian hormone type-2 receptor [K04672; EC 2.7.11.30]
- BMPR1A (116825005): bone morphogenetic protein receptor type-1A [K04673; EC 2.7.11.30]
- ACVR1 (116829952): activin receptor type-1 isoform X1 [K04675; EC 2.7.11.30]
- SMAD1 (116816015): mothers against decapentaplegic homolog 1 isoform X1 [K04676]
- STAT3 (116820371): signal transducer and activator of transcription 3 isoform X1 [K04692]
- MCHR2 (116824063): melanin-concentrating hormone receptor 2 [K05054]
- LEPR (116819890): leptin receptor isoform X1 [K05062]
- EPOR (116830658): erythropoietin receptor isoform X1 [K05079]
- GHR (116825106): growth hormone receptor [K05080]
- PRLR (116833369): prolactin receptor [K05081]
- MPL (116833032): thrombopoietin receptor isoform X1 [K05082]
- IGF1R (116826364): insulin-like growth factor 1 receptor isoform X1 [K05087; EC 2.7.10.1]
- CCK (116815219): cholecystokinin [K05226]
- POMC (116830867): pro-opiomelanocortin [K05228]
- PMCH (116831770): pro-MCH [K05229]
- SST (116823049): somatostatin [K05237]
- AVP (116838075): arginine vasopressin [K05242]
- 116838074: oxytocin-neurophysin 1 [K05243]
- HCRT (116829857): orexin [K05246]
- FSHB (116824522): follitropin subunit beta [K05250]
- TSHB (116826035): thyrotropin subunit beta [K05251]
- GNRH1 (116833712): progonadoliberin-1 [K05252]
- 116838072: gonadotropin-releasing hormone [K05252]
- TRH (116827074): thyrotropin releasing hormone [K05253]
- GHRL (116827062): appetite-regulating hormone isoform X1 [K05254]
- 116816769: corticotropin-releasing hormone [K05256]
- CRH (116822877): corticoliberin [K05256]
- UCN3 (116835053): urocortin-3 [K05257]
- 116828441: glucagon [K05259]
- GCG (116838404): glucagon [K05259]
- PTH (116831641): parathyroid hormone [K05261]
- VIP (116820542): VIP peptides isoform X1 [K05264]
- MLN (116818062): promotilin [K05265]
- MLNR (116827661): motilin receptor [K05266]
- 116819478: prolactin-releasing peptide [K05269]
- 116819611: prolactin-releasing peptide [K05269]
- PRLH (116836457): prolactin-releasing peptide [K05269]
- LEP (116832980): leptin [K05424]
- EPO (116814977): erythropoietin [K05437]
- 116817881: growth hormone [K05438]
- PRL (116818046): LOW QUALITY PROTEIN: prolactin [K05439]
- 116821697: prolactin [K05439]
- IGF1 (116835804): insulin-like growth factor 1 [K05459]
- THRA (116829859): thyroid hormone receptor alpha [K05547]
- SRC (116817358): proto-oncogene tyrosine-protein kinase Src isoform X1 [K05704; EC 2.7.10.2]
- DRD5 (116822139): D(1B) dopamine receptor [K05840]
- 116836884: dopamine receptor D5 [K05840]
- PLCB1 (116834011): 1-phosphatidylinositol 4,5-bisphosphate phosphodiesterase beta-1 isoform X1 [K05858; EC 3.1.4.11]
- PLCB4 (116836497): 1-phosphatidylinositol 4,5-bisphosphate phosphodiesterase beta-4 isoform X1 [K05858; EC 3.1.4.11]
- PLCB2 (116837811): 1-phosphatidylinositol 4,5-bisphosphate phosphodiesterase beta-2 isoform X1 [K05858; EC 3.1.4.11]
- PLCB3 (116838816): 1-phosphatidylinositol 4,5-bisphosphate phosphodiesterase beta-3 isoform X1 [K05858; EC 3.1.4.11]
- ITGAV (116831350): integrin alpha-V [K06487]
- ITGB3 (116839510): integrin beta-3 isoform X1 [K06493]
- THPO (116838575): thrombopoietin [K06854]
- IRS2 (116815629): insulin receptor substrate 2 isoform X1 [K07187]
- IRS4 (116829393): insulin receptor substrate 4 isoform X1 [K07187]
- ADIPOQ (116835539): adiponectin [K07296]
- 116817286: adiponectin receptor [K07297]
- ADIPOR2 (116834560): adiponectin receptor [K07297]
- ADIPOR1 (116836172): adiponectin receptor [K07297]
- STK11 (116829306): serine/threonine-protein kinase STK11 [K07298; EC 2.7.11.1]
- PRKG1 (116828352): cGMP-dependent protein kinase 1 isoform X1 [K07376; EC 2.7.11.12]
- GNB3 (116837575): guanine nucleotide-binding protein G(I)/G(S)/G(T) subunit beta-3 [K07825]
- GNG2 (116816607): guanine nucleotide-binding protein G(I)/G(S)/G(O) subunit gamma-2 [K07826]
- RAPGEF3 (116826941): Rap guanine nucleotide exchange factor 3 [K08014]
- IAPP (116834138): islet amyloid polypeptide isoform X1 [K08039]
- ADCY1 (116834610): adenylate cyclase type 1 isoform X1 [K08041; EC 4.6.1.1]
- ADCY2 (116828360): adenylate cyclase type 2 isoform X1 [K08042; EC 4.6.1.1]
- ADCY3 (116830876): LOW QUALITY PROTEIN: adenylate cyclase type 3 [K08043; EC 4.6.1.1]
- ADCY4 (116839023): adenylate cyclase type 4 [K08044; EC 4.6.1.1]
- ADCY5 (116834742): adenylate cyclase type 5 isoform X1 [K08045; EC 4.6.1.1]
- ADCY6 (116827794): adenylate cyclase type 6 isoform X1 [K08046; EC 4.6.1.1]
- ADCY7 (116826976): adenylate cyclase type 7 isoform X1 [K08047; EC 4.6.1.1]
- ADCY8 (116823168): adenylate cyclase type 8 [K08048; EC 4.6.1.1]
- ADCY9 (116825535): adenylate cyclase type 9 isoform X1 [K08049; EC 4.6.1.1]
- SLC16A10 (116814689): MFS transporter, MCT family, solute carrier family 16 (monocarboxylic acid transporters), member 10 [K08187]
- SLC16A2 (116819800): MFS transporter, MCT family, solute carrier family 16 (monocarboxylic acid transporters), member 2 [K08231]
- THRB (116825284): thyroid hormone receptor beta isoform X1 [K08362]
- RAMP2 (116820354): receptor activity modifying protein 2 [K08448]
- RAMP3 (116819425): receptor activity modifying protein 3 [K08449]
- 116814988: lutropin subunit beta [K08521]
- CGA (116819829): glycoprotein hormones alpha chain [K08522]
- ESR1 (116820545): estrogen receptor [K08550]
- ESR2 (116821304): estrogen receptor beta [K08551]
- APPL1 (116835736): DCC-interacting protein 13-alpha [K08733]
- 116834144: solute carrier organic anion transporter family, member 1C [K08747]
- SLCO1C1 (116834148): solute carrier organic anion transporter family, member 1C [K08747]
- AGT (116840034): angiotensinogen [K09821]
- 116820372: signal transducer and activator of transcription 5B [K11224]
- GUCY2C (116838131): heat-stable enterotoxin receptor [K12320; EC 4.6.1.2]
- 116838132: guanylyl cyclase C-like [K12320; EC 4.6.1.2]
- NPR1 (116832717): LOW QUALITY PROTEIN: atrial natriuretic peptide receptor 1 [K12323; EC 4.6.1.2]
- NPR2 (116816745): atrial natriuretic peptide receptor 2 [K12324; EC 4.6.1.2]
- 116828369: atrial natriuretic peptide receptor 1-like [K12324; EC 4.6.1.2]
- NPR3 (116815129): atrial natriuretic peptide clearance receptor [K12325]
- CALCB (116829046): calcitonin [K12332]
- 116814949: C-type natriuretic peptide-like [K12336]
- 116821958: natriuretic peptide C [K12336]
- NPPC (116838569): natriuretic peptide C [K12336]
- NOS1 (116836436): nitric oxide synthase, brain [K13240; EC 1.14.13.39]
- BMPR1B (116814759): bone morphogenetic protein receptor type-1B [K13578; EC 2.7.11.30]
- 116830587: bone morphogenetic protein receptor type-1B-like [K13578; EC 2.7.11.30]
- 116830588: bone morphogenetic protein receptor type-1B-like [K13578; EC 2.7.11.30]
- GAST (116829900): gastrin [K13768]
- IGF2 (116819354): insulin-like growth factor 2 [K13769]
- 116831332: solute carrier family 40 (iron-regulated transporter), member 1 [K14685]
- SLC40A1 (116837847): solute carrier family 40 (iron-regulated transporter), member 1 [K14685]
- HEPH (116816570): hephaestin isoform X2 [K14735; EC 1.16.3.1]
- HEPHL1 (116822620): ferroxidase HEPHL1 [K14735; EC 1.16.3.1]
- PDYN (116816789): proenkephalin-B [K15840]
- IRS1 (116829822): insulin receptor substrate 1 [K16172]
- SMAD5 (116822306): mothers against decapentaplegic homolog 5 [K16790]
- SMAD9 (116839745): mothers against decapentaplegic homolog 9 isoform X1 [K16791]
- DIO2 (116837495): type II iodothyronine deiodinase isoform X2 [K17904; EC 1.21.99.4]
- PENK (116834655): proenkephalin-A isoform X1 [K18832]
- PTHLH (116820048): parathyroid hormone-related hormone [K22608]
- HAMP (116822565): hepcidin [K23106]
- 116822572: hepcidin [K23106]
- 116833674: hepcidin [K23106]
- GUCA2B (116828983): guanylate cyclase activator 2 [K25556]
- GUCA2A (116828984): guanylate cyclase activator 2 [K25556]
- PNOC (116830868): prepronociceptin [K25696]
